One subsystem of EMBL GEMs Lactobacillus mellis Hon2, a genome-scale metabolic model of Lactobacillus mellis Hon2: 19 reactions and 26 genes.
The model file names no subsystems; reactions are grouped by the subsystem or pathway that their identifiers have in BiGG, VMH, KEGG or MetaCyc, so a group may be only a fragment of its pathway.

1. Alcohol dehydrogenase (ethanol, NADP), EC 1.1.1.1, 1.1.1.184, 1.1.1.2
   Ethanol + NADP+ <-> Acetaldehyde + H+ + NADPH  (cytosol)
   Genes: WP_045922550.1 or WP_045922779.1

2. Enolase, EC 4.2.1.11
   D-Glycerate 2-phosphate <-> H2O + Phosphoenolpyruvate  (cytosol)
   Genes: WP_045922998.1

3. Pyruvate kinase, EC 2.7.1.40
   ADP + H+ + Phosphoenolpyruvate -> ATP + Pyruvate  (cytosol)
   Genes: WP_045922829.1

4. L-lactate dehydrogenase, EC 1.1.1.27
   L-Lactate + NAD+ <-> H+ + NADH + Pyruvate  (cytosol)
   Genes: WP_045922209.1

5. Pyruvate dehydrogenase, EC 2.3.1.12
   CoA + NAD+ + Pyruvate -> Acetyl-CoA + CO2 + NADH  (cytosol)
   Genes: (WP_045922865.1 and WP_045922866.1 and WP_045922867.1) or (WP_045922865.1 and WP_045922866.1 and WP_045922867.1 and WP_045922868.1)

6. Glycine-cleavage complex, EC 1.8.1.4
   NAD+ + Dihydrolipolprotein -> H+ + NADH + Lipoylprotein  (cytosol)
   Genes: WP_045922865.1

7. Phosphoglycerate mutase, EC 5.4.2.12
   D-Glycerate 2-phosphate <-> 3-Phospho-D-glycerate  (cytosol)
   Genes: WP_045922161.1 or WP_045922798.1 or WP_045922875.1 or WP_045923249.1

8. Phosphoglycerate kinase, EC 2.7.2.3
   3-Phospho-D-glycerate + ATP <-> 3-Phospho-D-glyceroyl phosphate + ADP  (cytosol)
   Genes: WP_045923000.1

9. Glyceraldehyde-3-phosphate dehydrogenase, EC 1.2.1.59
   Glyceraldehyde 3-phosphate + NAD+ + Phosphate <-> 3-Phospho-D-glyceroyl phosphate + H+ + NADH  (cytosol)
   Genes: WP_045923001.1

10. Fructose-bisphosphate aldolase, EC 4.1.2.13
   D-Fructose 1,6-bisphosphate <-> Dihydroxyacetone phosphate + Glyceraldehyde 3-phosphate  (cytosol)
   Genes: WP_045922055.1 or WP_045922647.1

11. Triose-phosphate isomerase, EC 5.3.1.1
   Dihydroxyacetone phosphate <-> Glyceraldehyde 3-phosphate  (cytosol)
   Genes: WP_045922999.1

12. Fructose-bisphosphatase, EC 3.1.3.11
   D-Fructose 1,6-bisphosphate + H2O -> D-Fructose 6-phosphate + Phosphate  (cytosol)
   Genes: WP_084232521.1

13. Phosphofructokinase, EC 2.7.1.11
   ATP + D-Fructose 6-phosphate -> ADP + D-Fructose 1,6-bisphosphate + H+  (cytosol)
   Genes: WP_045922830.1

14. Glucose-6-phosphate isomerase, EC 5.3.1.9
   D-Glucose 6-phosphate <-> D-Fructose 6-phosphate  (cytosol)
   Genes: WP_045922961.1

15. Glucose-6-phosphate phosphatase, EC 3.1.3.9
   D-Glucose 6-phosphate + H2O -> D-Glucose + Phosphate  (cytosol)
   Genes: WP_045922966.1

16. Hexokinase (D-glucose:ATP), EC 2.7.1.2
   ATP + D-Glucose -> ADP + D-Glucose 6-phosphate + H+  (cytosol)
   Genes: WP_045922463.1 or WP_045923195.1

17. Glycogen phosphorylase
   Glycogen + Phosphate -> D-Glucose 1-phosphate  (cytosol)

18. Glucose-1-phosphate adenylyltransferase, EC 2.7.7.27
   ATP + D-Glucose 1-phosphate + H+ -> ADPglucose + Diphosphate  (cytosol)
   Genes: WP_045923087.1

19. Glycogen synthase (ADPGlc), EC 2.4.1.21
   ADPglucose -> ADP + Glycogen + H+  (cytosol)
   Genes: WP_045923119.1

Subsystem: Glycolysis / Gluconeogenesis